GDP-alpha-D-mannose biosynthesis in Bifidobacterium olomucense

Class: Nucleotide-sugar biosynthesis. Proteins placed by automatic annotation (unreviewed entries).

Other members. Genes: G1C97_1203 (A0A7Y0HXP9)
